A KEGG organism pathway
Organism: Odoribacter splanchnicus (Prokaryotes > Bacteria > Bacteroidota > Odoribacter)
Derived from the reference map by orthology, which does not show that the pathway is active here.

## Reaction sequence 1
(1) Acetyl-[acyl-carrier protein] + Malonyl-[acyl-carrier protein] => Acetoacetyl-[acp]. Acetyl-[acyl-carrier protein] + Malonyl-[acyl-carrier protein] <=> Acetoacetyl-[acp] + CO2 + Acyl-carrier protein (R04355, EC 2.3.1.179). Catalysed by 3-oxoacyl-[acyl-carrier-protein] synthase II: Odosp_2974.
(2) Acetoacetyl-[acp] <=> (3R)-3-Hydroxybutanoyl-[acyl-carrier protein]. (3R)-3-Hydroxybutanoyl-[acyl-carrier protein] + NADP+ <=> Acetoacetyl-[acp] + NADPH + H+ (R04533, EC 1.1.1.100). Catalysed by 3-oxoacyl-[acyl-carrier protein] reductase: Odosp_0672, Odosp_0973.
(3) (3R)-3-Hydroxybutanoyl-[acyl-carrier protein] <=> But-2-enoyl-[acyl-carrier protein]. (3R)-3-Hydroxybutanoyl-[acyl-carrier protein] <=> But-2-enoyl-[acyl-carrier protein] + H2O (R04428, EC 4.2.1.59). Catalysed by UDP-3-O-[3-hydroxymyristoyl] N-acetylglucosamine deacetylase / 3-hydroxyacyl-[acyl-carrier-protein] dehydratase: Odosp_1902.
(4) But-2-enoyl-[acyl-carrier protein] <=> Butyryl-[acp]. Butyryl-[acp] + NAD+ <=> But-2-enoyl-[acyl-carrier protein] + NADH + H+ (R04429, EC 1.3.1.9). Catalysed by enoyl-[acyl-carrier protein] reductase I: Odosp_0765; enoyl-[acyl-carrier protein] reductase II: Odosp_1742. Alternatively: Butyryl-[acp] + NADP+ <=> But-2-enoyl-[acyl-carrier protein] + NADPH + H+ (R04430, EC 1.3.1.10). Catalysed by enoyl-[acyl-carrier protein] reductase I: Odosp_0765.
(5) Butyryl-[acp] + Malonyl-[acyl-carrier protein] => 3-Oxohexanoyl-[acp]. Butyryl-[acp] + Malonyl-[acyl-carrier protein] <=> 3-Oxohexanoyl-[acp] + CO2 + Acyl-carrier protein (R04952, EC 2.3.1.179). Catalysed by 3-oxoacyl-[acyl-carrier-protein] synthase II: Odosp_2974.
(6) 3-Oxohexanoyl-[acp] <=> (3R)-3-Hydroxyhexanoyl-[acyl-carrier protein]. (3R)-3-Hydroxyhexanoyl-[acyl-carrier protein] + NADP+ <=> 3-Oxohexanoyl-[acp] + NADPH + H+ (R04953, EC 1.1.1.100). Catalysed by 3-oxoacyl-[acyl-carrier protein] reductase: Odosp_0672, Odosp_0973.
(7) (3R)-3-Hydroxyhexanoyl-[acyl-carrier protein] <=> trans-Hex-2-enoyl-[acp]. (3R)-3-Hydroxyhexanoyl-[acyl-carrier protein] <=> trans-Hex-2-enoyl-[acp] + H2O (R04954, EC 4.2.1.59). Catalysed by UDP-3-O-[3-hydroxymyristoyl] N-acetylglucosamine deacetylase / 3-hydroxyacyl-[acyl-carrier-protein] dehydratase: Odosp_1902.
(8) trans-Hex-2-enoyl-[acp] <=> Hexanoyl-[acp]. Hexanoyl-[acp] + NAD+ <=> trans-Hex-2-enoyl-[acp] + NADH + H+ (R04955, EC 1.3.1.9). Catalysed by enoyl-[acyl-carrier protein] reductase I: Odosp_0765; enoyl-[acyl-carrier protein] reductase II: Odosp_1742. Alternatively: Hexanoyl-[acp] + NADP+ <=> trans-Hex-2-enoyl-[acp] + NADPH + H+ (R04956, EC 1.3.1.10). Catalysed by enoyl-[acyl-carrier protein] reductase I: Odosp_0765.
(9) Hexanoyl-[acp] + Malonyl-[acyl-carrier protein] => 3-Oxooctanoyl-[acp]. Hexanoyl-[acp] + Malonyl-[acyl-carrier protein] <=> 3-Oxooctanoyl-[acp] + CO2 + Acyl-carrier protein (R04957, EC 2.3.1.179). Catalysed by 3-oxoacyl-[acyl-carrier-protein] synthase II: Odosp_2974.
(10) 3-Oxooctanoyl-[acp] <=> (3R)-3-Hydroxyoctanoyl-[acyl-carrier protein]. (3R)-3-Hydroxyoctanoyl-[acyl-carrier protein] + NADP+ <=> 3-Oxooctanoyl-[acp] + NADPH + H+ (R04536, EC 1.1.1.100). Catalysed by 3-oxoacyl-[acyl-carrier protein] reductase: Odosp_0672, Odosp_0973.
(11) (3R)-3-Hydroxyoctanoyl-[acyl-carrier protein] <=> trans-Oct-2-enoyl-[acp]. (3R)-3-Hydroxyoctanoyl-[acyl-carrier protein] <=> trans-Oct-2-enoyl-[acp] + H2O (R04537, EC 4.2.1.59). Catalysed by UDP-3-O-[3-hydroxymyristoyl] N-acetylglucosamine deacetylase / 3-hydroxyacyl-[acyl-carrier-protein] dehydratase: Odosp_1902.
(12) trans-Oct-2-enoyl-[acp] <=> Octanoyl-[acp]. Octanoyl-[acp] + NAD+ <=> trans-Oct-2-enoyl-[acp] + NADH + H+ (R04958, EC 1.3.1.9). Catalysed by enoyl-[acyl-carrier protein] reductase I: Odosp_0765; enoyl-[acyl-carrier protein] reductase II: Odosp_1742. Alternatively: Octanoyl-[acp] + NADP+ <=> trans-Oct-2-enoyl-[acp] + NADPH + H+ (R04959, EC 1.3.1.10). Catalysed by enoyl-[acyl-carrier protein] reductase I: Odosp_0765.
(13) Octanoyl-[acp] + Malonyl-[acyl-carrier protein] => 3-Oxodecanoyl-[acp]. Octanoyl-[acp] + Malonyl-[acyl-carrier protein] <=> 3-Oxodecanoyl-[acp] + CO2 + Acyl-carrier protein (R04960, EC 2.3.1.179). Catalysed by 3-oxoacyl-[acyl-carrier-protein] synthase II: Odosp_2974.
(14) 3-Oxodecanoyl-[acp] <=> (3R)-3-Hydroxydecanoyl-[acyl-carrier protein]. (3R)-3-Hydroxydecanoyl-[acyl-carrier protein] + NADP+ <=> 3-Oxodecanoyl-[acp] + NADPH (R04534, EC 1.1.1.100). Catalysed by 3-oxoacyl-[acyl-carrier protein] reductase: Odosp_0672, Odosp_0973.
(15) (3R)-3-Hydroxydecanoyl-[acyl-carrier protein] <=> trans-Dec-2-enoyl-[acp]. (3R)-3-Hydroxydecanoyl-[acyl-carrier protein] <=> trans-Dec-2-enoyl-[acp] + H2O (R04535, EC 4.2.1.59). Catalysed by UDP-3-O-[3-hydroxymyristoyl] N-acetylglucosamine deacetylase / 3-hydroxyacyl-[acyl-carrier-protein] dehydratase: Odosp_1902.
(16) trans-Dec-2-enoyl-[acp] <=> Decanoyl-[acp]. Decanoyl-[acp] + NAD+ <=> trans-Dec-2-enoyl-[acp] + NADH + H+ (R04961, EC 1.3.1.9). Catalysed by enoyl-[acyl-carrier protein] reductase I: Odosp_0765; enoyl-[acyl-carrier protein] reductase II: Odosp_1742. Alternatively: Decanoyl-[acp] + NADP+ <=> trans-Dec-2-enoyl-[acp] + NADPH + H+ (R04962, EC 1.3.1.10). Catalysed by enoyl-[acyl-carrier protein] reductase I: Odosp_0765.
(17) Decanoyl-[acp] + Malonyl-[acyl-carrier protein] => 3-Oxododecanoyl-[acp]. Decanoyl-[acp] + Malonyl-[acyl-carrier protein] <=> 3-Oxododecanoyl-[acp] + CO2 + Acyl-carrier protein (R04963, EC 2.3.1.179). Catalysed by 3-oxoacyl-[acyl-carrier-protein] synthase II: Odosp_2974.
(18) 3-Oxododecanoyl-[acp] <=> (3R)-3-Hydroxydodecanoyl-[acyl-carrier protein]. (3R)-3-Hydroxydodecanoyl-[acyl-carrier protein] + NADP+ <=> 3-Oxododecanoyl-[acp] + NADPH + H+ (R04964, EC 1.1.1.100). Catalysed by 3-oxoacyl-[acyl-carrier protein] reductase: Odosp_0672, Odosp_0973.
(19) (3R)-3-Hydroxydodecanoyl-[acyl-carrier protein] <=> trans-Dodec-2-enoyl-[acp]. (3R)-3-Hydroxydodecanoyl-[acyl-carrier protein] <=> trans-Dodec-2-enoyl-[acp] + H2O (R04965, EC 4.2.1.59). Catalysed by UDP-3-O-[3-hydroxymyristoyl] N-acetylglucosamine deacetylase / 3-hydroxyacyl-[acyl-carrier-protein] dehydratase: Odosp_1902.
(20) trans-Dodec-2-enoyl-[acp] <=> Dodecanoyl-[acyl-carrier protein]. Dodecanoyl-[acyl-carrier protein] + NAD+ <=> trans-Dodec-2-enoyl-[acp] + NADH + H+ (R04724, EC 1.3.1.9). Catalysed by enoyl-[acyl-carrier protein] reductase I: Odosp_0765; enoyl-[acyl-carrier protein] reductase II: Odosp_1742. Alternatively: Dodecanoyl-[acyl-carrier protein] + NADP+ <=> trans-Dodec-2-enoyl-[acp] + NADPH + H+ (R04725, EC 1.3.1.10). Catalysed by enoyl-[acyl-carrier protein] reductase I: Odosp_0765.
(21) Dodecanoyl-[acyl-carrier protein] + Malonyl-[acyl-carrier protein] => 3-Oxotetradecanoyl-[acp]. Dodecanoyl-[acyl-carrier protein] + Malonyl-[acyl-carrier protein] <=> 3-Oxotetradecanoyl-[acp] + CO2 + Acyl-carrier protein (R04726, EC 2.3.1.179). Catalysed by 3-oxoacyl-[acyl-carrier-protein] synthase II: Odosp_2974.
(22) 3-Oxotetradecanoyl-[acp] <=> (3R)-3-Hydroxytetradecanoyl-[acyl-carrier protein]. (3R)-3-Hydroxytetradecanoyl-[acyl-carrier protein] + NADP+ <=> 3-Oxotetradecanoyl-[acp] + NADPH + H+ (R04566, EC 1.1.1.100). Catalysed by 3-oxoacyl-[acyl-carrier protein] reductase: Odosp_0672, Odosp_0973.
(23) (3R)-3-Hydroxytetradecanoyl-[acyl-carrier protein] <=> trans-Tetradec-2-enoyl-[acp]. (3R)-3-Hydroxytetradecanoyl-[acyl-carrier protein] <=> trans-Tetradec-2-enoyl-[acp] + H2O (R04568, EC 4.2.1.59). Catalysed by UDP-3-O-[3-hydroxymyristoyl] N-acetylglucosamine deacetylase / 3-hydroxyacyl-[acyl-carrier-protein] dehydratase: Odosp_1902.
(24) trans-Tetradec-2-enoyl-[acp] <=> Tetradecanoyl-[acp]. Tetradecanoyl-[acp] + NAD+ <=> trans-Tetradec-2-enoyl-[acp] + NADH + H+ (R04966, EC 1.3.1.9). Catalysed by enoyl-[acyl-carrier protein] reductase I: Odosp_0765; enoyl-[acyl-carrier protein] reductase II: Odosp_1742. Alternatively: Tetradecanoyl-[acp] + NADP+ <=> trans-Tetradec-2-enoyl-[acp] + NADPH + H+ (R04967, EC 1.3.1.10). Catalysed by enoyl-[acyl-carrier protein] reductase I: Odosp_0765.
(25) Tetradecanoyl-[acp] + Malonyl-[acyl-carrier protein] => 3-Oxohexadecanoyl-[acp]. Tetradecanoyl-[acp] + Malonyl-[acyl-carrier protein] <=> 3-Oxohexadecanoyl-[acp] + CO2 + Acyl-carrier protein (R04968, EC 2.3.1.179). Catalysed by 3-oxoacyl-[acyl-carrier-protein] synthase II: Odosp_2974.
(26) 3-Oxohexadecanoyl-[acp] <=> (3R)-3-Hydroxypalmitoyl-[acyl-carrier protein]. (3R)-3-Hydroxypalmitoyl-[acyl-carrier protein] + NADP+ <=> 3-Oxohexadecanoyl-[acp] + NADPH + H+ (R04543, EC 1.1.1.100). Catalysed by 3-oxoacyl-[acyl-carrier protein] reductase: Odosp_0672, Odosp_0973.
(27) (3R)-3-Hydroxypalmitoyl-[acyl-carrier protein] <=> trans-Hexadec-2-enoyl-[acp]. (3R)-3-Hydroxypalmitoyl-[acyl-carrier protein] <=> trans-Hexadec-2-enoyl-[acp] + H2O (R04544, EC 4.2.1.59). Catalysed by UDP-3-O-[3-hydroxymyristoyl] N-acetylglucosamine deacetylase / 3-hydroxyacyl-[acyl-carrier-protein] dehydratase: Odosp_1902.
(28) trans-Hexadec-2-enoyl-[acp] <=> Hexadecanoyl-[acp]. Hexadecanoyl-[acp] + NAD+ <=> trans-Hexadec-2-enoyl-[acp] + NADH + H+ (R04969, EC 1.3.1.9). Catalysed by enoyl-[acyl-carrier protein] reductase I: Odosp_0765; enoyl-[acyl-carrier protein] reductase II: Odosp_1742. Alternatively: Hexadecanoyl-[acp] + NADP+ <=> trans-Hexadec-2-enoyl-[acp] + NADPH + H+ (R04970, EC 1.3.1.10). Catalysed by enoyl-[acyl-carrier protein] reductase I: Odosp_0765.

## Reaction sequence 2 (genes listed for only part of it)
(1) Acetyl-CoA <=> Malonyl-CoA. ATP + Acetyl-CoA + HCO3- <=> ADP + Orthophosphate + Malonyl-CoA (R00742, EC 6.4.1.2). Catalysed by acetyl-CoA carboxylase, biotin carboxylase subunit: Odosp_2064.
(2) Malonyl-CoA => Malonyl-[acyl-carrier protein]. Malonyl-CoA + Acyl-carrier protein <=> CoA + Malonyl-[acyl-carrier protein] (R01626, EC 2.3.1.39). Catalysed by [acyl-carrier-protein] S-malonyltransferase: Odosp_2999, Odosp_3508.
(3) From the substrate of step 1: Acetyl-CoA => Acetyl-[acyl-carrier protein]. Reaction R01624. No gene is listed for this step.
(4) Acetyl-[acyl-carrier protein] + Malonyl-[acyl-carrier protein] => Acetoacetyl-[acp]. Reaction R04355 (Odosp_2974), as in step 1 of reaction sequence 1.
- Alternative to steps 3-4: Acetyl-CoA + Malonyl-[acyl-carrier protein] => Acetoacetyl-[acp]. Acetyl-CoA + Malonyl-[acyl-carrier protein] <=> Acetoacetyl-[acp] + CoA + CO2 (R10707, EC 2.3.1.180). Catalysed by 3-oxoacyl-[acyl-carrier-protein] synthase III: Odosp_0893, Odosp_0976, Odosp_2516, Odosp_3005.

## Further reactions
- Hexadecanoic acid => Palmitoyl-CoA. ATP + Hexadecanoic acid + CoA <=> AMP + Palmitoyl-CoA + Diphosphate (R01280, EC 6.2.1.3). Catalysed by long-chain-fatty-acid---CoA ligase: Odosp_0974, Odosp_0991, Odosp_1308, Odosp_1309, Odosp_2911.
- Acyl-[acyl-carrier protein] + Malonyl-[acyl-carrier protein] => 3-Oxoacyl-[acyl-carrier protein]. Acyl-[acyl-carrier protein] + Malonyl-[acyl-carrier protein] <=> 3-Oxoacyl-[acyl-carrier protein] + CO2 + Acyl-carrier protein (R02768, EC 2.3.1.179). Catalysed by 3-oxoacyl-[acyl-carrier-protein] synthase II: Odosp_2974.
- 3-Oxoacyl-[acyl-carrier protein] <=> (3R)-3-Hydroxyacyl-[acyl-carrier protein]. (3R)-3-Hydroxyacyl-[acyl-carrier protein] + NADP+ <=> 3-Oxoacyl-[acyl-carrier protein] + NADPH + H+ (R02767, EC 1.1.1.100). Catalysed by 3-oxoacyl-[acyl-carrier protein] reductase: Odosp_0672, Odosp_0973.
- (3R)-3-Hydroxyacyl-[acyl-carrier protein] <=> trans-2,3-Dehydroacyl-[acyl-carrier protein]. (3R)-3-Hydroxyacyl-[acyl-carrier protein] <=> trans-2,3-Dehydroacyl-[acyl-carrier protein] + H2O (R10208, EC 4.2.1.59). Catalysed by UDP-3-O-[3-hydroxymyristoyl] N-acetylglucosamine deacetylase / 3-hydroxyacyl-[acyl-carrier-protein] dehydratase: Odosp_1902.
- trans-2,3-Dehydroacyl-[acyl-carrier protein] <=> Acyl-[acyl-carrier protein]. Acyl-[acyl-carrier protein] + NAD+ <=> trans-2,3-Dehydroacyl-[acyl-carrier protein] + NADH + H+ (R01403, EC 1.3.1.9). Catalysed by enoyl-[acyl-carrier protein] reductase I: Odosp_0765; enoyl-[acyl-carrier protein] reductase II: Odosp_1742.
- trans-2,3-Dehydroacyl-[acyl-carrier protein] <=> Acyl-[acyl-carrier protein]. Acyl-[acyl-carrier protein] + NADP+ <=> trans-2,3-Dehydroacyl-[acyl-carrier protein] + NADPH + H+ (R01404, EC 1.3.1.10). Catalysed by enoyl-[acyl-carrier protein] reductase I: Odosp_0765.
- Hexadecanoyl-[acp] + Malonyl-[acyl-carrier protein] => 3-Oxostearoyl-[acp]. Hexadecanoyl-[acp] + Malonyl-[acyl-carrier protein] <=> 3-Oxostearoyl-[acp] + Acyl-carrier protein + CO2 (R07762, EC 2.3.1.179). Catalysed by 3-oxoacyl-[acyl-carrier-protein] synthase II: Odosp_2974.
- 3-Oxostearoyl-[acp] <=> (3R)-3-Hydroxyoctadecanoyl-[acyl-carrier protein]. 3-Oxostearoyl-[acp] + NADPH + H+ <=> (3R)-3-Hydroxyoctadecanoyl-[acyl-carrier protein] + NADP+ (R07763, EC 1.1.1.100). Catalysed by 3-oxoacyl-[acyl-carrier protein] reductase: Odosp_0672, Odosp_0973.
- (2E)-Octadecenoyl-[acp] <=> Octadecanoyl-[acyl-carrier protein]. (2E)-Octadecenoyl-[acp] + NADH + H+ <=> Octadecanoyl-[acyl-carrier protein] + NAD+ (R07765, EC 1.3.1.9). Catalysed by enoyl-[acyl-carrier protein] reductase I: Odosp_0765; enoyl-[acyl-carrier protein] reductase II: Odosp_1742.
- Long-chain fatty acid => Long-chain acyl-CoA. ATP + Long-chain fatty acid + CoA <=> AMP + Diphosphate + Long-chain acyl-CoA (R00390, EC 6.2.1.3). Catalysed by long-chain-fatty-acid---CoA ligase: Odosp_0974, Odosp_0991, Odosp_1308, Odosp_1309, Odosp_2911.

## Other genes on the map
- Odosp_1480: putative acyl carrier protein [K02078]
- Odosp_2973: Acyl carrier protein [K02078]

## Compounds on the reference map, across all species
Acetyl-CoA; Malonyl-CoA; Palmitoyl-CoA; Acyl-[acyl-carrier protein]; Acyl-carrier protein; Hexadecanoic acid; Malonate; Long-chain fatty acid; 3-Oxoacyl-[acyl-carrier protein]; trans-2,3-Dehydroacyl-[acyl-carrier protein]; (9Z)-Octadecenoic acid; Oleoyl-[acyl-carrier protein]; Malonyl-[acyl-carrier protein]; (3R)-3-Hydroxyacyl-[acyl-carrier protein]; Octadecanoic acid; Decanoic acid; Dodecanoic acid; Long-chain acyl-CoA; Acetyl-[acyl-carrier protein]; Octadecanoyl-[acyl-carrier protein]; cis-Dec-3-enoyl-[acp]; But-2-enoyl-[acyl-carrier protein]; (3R)-3-Hydroxybutanoyl-[acyl-carrier protein]; (3R)-3-Hydroxydecanoyl-[acyl-carrier protein]; (3R)-3-Hydroxyoctanoyl-[acyl-carrier protein]; (3R)-3-Hydroxypalmitoyl-[acyl-carrier protein]; (3R)-3-Hydroxytetradecanoyl-[acyl-carrier protein]; Dodecanoyl-[acyl-carrier protein]; Acetoacetyl-[acp]; Butyryl-[acp]; 3-Oxohexanoyl-[acp]; (3R)-3-Hydroxyhexanoyl-[acyl-carrier protein]; trans-Hex-2-enoyl-[acp]; Hexanoyl-[acp]; 3-Oxooctanoyl-[acp]; trans-Oct-2-enoyl-[acp]; Octanoyl-[acp]; 3-Oxodecanoyl-[acp]; trans-Dec-2-enoyl-[acp]; Decanoyl-[acp]; 3-Oxododecanoyl-[acp]; (3R)-3-Hydroxydodecanoyl-[acyl-carrier protein]; trans-Dodec-2-enoyl-[acp]; 3-Oxotetradecanoyl-[acp]; trans-Tetradec-2-enoyl-[acp]; Tetradecanoyl-[acp]; 3-Oxohexadecanoyl-[acp]; trans-Hexadec-2-enoyl-[acp]; Hexadecanoyl-[acp]; Octanoic acid; Tetradecanoic acid; (9Z)-Hexadecenoic acid; 3-Oxostearoyl-[acp]; (3R)-3-Hydroxyoctadecanoyl-[acyl-carrier protein]; (2E)-Octadecenoyl-[acp]; Hexadecenoyl-[acyl-carrier protein]; Long-chain acyl-[acyl-carrier protein]; n-7 Unsaturated acyl-[acyl-carrier protein]

The pathway described above: Fatty acid biosynthesis - Odoribacter splanchnicus
KEGG pathway osp00061
Class: Metabolism > Lipid metabolism

## Modules complete in this genome
- beta-Oxidation, acyl-CoA synthesis (M00086)
- Fatty acid biosynthesis, elongation (M00083)

## Related pathways
- Citrate cycle (TCA cycle); Fatty acid degradation; beta-Alanine metabolism; Glycerolipid metabolism; Glycerophospholipid metabolism; Pyruvate metabolism; Lipoic acid metabolism
